One subsystem of EMBL GEMs Bacillus anthracis str Ames, a genome-scale metabolic model of Bacillus anthracis str Ames: 22 reactions and 22 genes.
The model file names no subsystems; reactions are grouped by the subsystem or pathway that their identifiers have in BiGG, VMH, KEGG or MetaCyc, so a group may be only a fragment of its pathway.

- D-Erythrose 4-phosphate + H2O + Phosphoenolpyruvate -> 2-Dehydro-3-deoxy-D-arabino-heptonate 7-phosphate + Phosphate in the cytosol. 3-deoxy-D-arabino-heptulosonate 7-phosphate synthetase (EC 2.5.1.54), encoded by NP_845293.1.
- 2-Dehydro-3-deoxy-D-arabino-heptonate 7-phosphate -> 3-Dehydroquinate + Phosphate in the cytosol. 3-dehydroquinate synthase (EC 4.2.3.4), encoded by NP_843989.1 or NP_846684.1.
- 3-Dehydroquinate -> 3-Dehydroshikimate + H2O in the cytosol. 3-dehydroquinate dehydratase, irreversible (EC 4.2.1.10), encoded by NP_846651.1.
- 3-Dehydroshikimate + H+ + NADPH <-> NADP+ + Shikimate in the cytosol. Shikimate dehydrogenase (EC 1.1.1.282), encoded by NP_846783.1.
- ATP + Shikimate -> ADP + H+ + Shikimate 5-phosphate in the cytosol. Shikimate kinase (EC 2.7.1.71), encoded by NP_846684.1.
- Phosphoenolpyruvate + Shikimate 5-phosphate <-> 5-O-(1-Carboxyvinyl)-3-phosphoshikimate + Phosphate in the cytosol. 3-phosphoshikimate 1-carboxyvinyltransferase (EC 2.5.1.19), encoded by NP_845288.1.
- 5-O-(1-Carboxyvinyl)-3-phosphoshikimate -> Chorismate + Phosphate in the cytosol. Chorismate synthase (EC 4.2.3.5), encoded by NP_843988.1.
- Chorismate + L-Glutamine -> Anthranilate + L-Glutamate + H+ + Pyruvate in the cytosol. Anthranilate synthase (EC 4.1.3.27), encoded by NP_843722.1 or (NP_843720.1 and NP_843721.1).
- Anthranilate + 5-Phospho-alpha-D-ribose 1-diphosphate -> Diphosphate + N-(5-Phospho-D-ribosyl)anthranilate in the cytosol. Anthranilate phosphoribosyltransferase (EC 2.4.2.18), encoded by NP_843722.1.
- N-(5-Phospho-D-ribosyl)anthranilate -> 1-(2-Carboxyphenylamino)-1-deoxy-D-ribulose 5-phosphate in the cytosol. Phosphoribosylanthranilate isomerase (irreversible) (EC 5.3.1.24), encoded by NP_843724.1.
- 1-(2-Carboxyphenylamino)-1-deoxy-D-ribulose 5-phosphate + H+ -> C'-(3-Indolyl)-glycerol 3-phosphate + CO2 + H2O in the cytosol. Indole-3-glycerol-phosphate synthase (EC 4.1.1.48), encoded by NP_843723.1.
- C'-(3-Indolyl)-glycerol 3-phosphate + L-Serine -> Glyceraldehyde 3-phosphate + H2O + L-Tryptophan in the cytosol. Tryptophan synthase (indoleglycerol phosphate) (EC 4.2.1.20), encoded by NP_843725.1 and NP_843726.1.
- C'-(3-Indolyl)-glycerol 3-phosphate -> Glyceraldehyde 3-phosphate + Indole in the cytosol. Tryptophan synthase (indoleglycerol phosphate) (EC 4.2.1.20), encoded by NP_843726.1.
- Indole + L-Serine -> H2O + L-Tryptophan in the cytosol. Tryptophan synthase (indole) (EC 4.2.1.20), encoded by NP_843725.1.
- 2-Oxoglutarate + L-Phenylalanine <-> L-Glutamate + Phenylpyruvate in the cytosol. Phenylalanine transaminase (EC 2.6.1.9), encoded by NP_843990.1 or NP_844952.2 or NP_845238.1 or NP_845290.1 or NP_846133.1.
- 2-Oxoglutarate + L-Tyrosine <-> 3-(4-Hydroxyphenyl)pyruvate + L-Glutamate in the cytosol. Tyrosine transaminase (EC 2.6.1.1, 2.6.1.5, 2.6.1.57), encoded by NP_843990.1 or NP_845238.1 or NP_845290.1 or NP_846133.1.
- CoA + Phenylpyruvate + Ferredoxin (oxidized form 4:2) <-> CO2 + H+ + Phenylacetyl-CoA + Ferredoxin (reduced form 4:2) in the cytosol. Indolepyruvate ferredoxin oxidoreductase (phenylpyvurate), no gene assigned.
- CoA + Indolepyruvate + Ferredoxin (oxidized form 4:2) <-> CO2 + H+ + Ferredoxin (reduced form 4:2) + S-2-(indol-3-yl)acetyl-CoA in the cytosol. Indolepyruvate ferredoxin oxidoreductase, no gene assigned.
- Chorismate -> Prephenate in the cytosol. Chorismate mutase (EC 5.4.99.5), encoded by NP_845293.1.
- NAD+ + Prephenate -> 3-(4-Hydroxyphenyl)pyruvate + CO2 + NADH in the cytosol. Prephenate dehydrogenase (EC 1.3.1.12), encoded by NP_845289.1.
- H+ + Prephenate -> CO2 + H2O + Phenylpyruvate in the cytosol. Prephenate dehydratase (EC 4.2.1.91), encoded by NP_846881.1.
- H+ + Indolepyruvate <-> CO2 + Indole 3 acetaldehyde in the cytosol. Indole 3 pyruvate decarboxylase (EC 4.1.1.74), encoded by NP_844861.1.

Subsystem: Tyrosine, Tryptophan, and Phenylalanine Metabolism